# Lysine degradation - Lachnoanaerobaculum gingivalis
KEGG pathway lgg00310
Organism: Lachnoanaerobaculum gingivalis (Prokaryotes > Bacteria > Clostridia > Lachnoanaerobaculum)
The steps and any description are KEGG's general ones. This genome's genes are matched to them by orthology.
Class: Metabolism > Amino acid metabolism

## Reactions
* Glutarate => Glutaryl-CoA. Glutarate + Succinyl-CoA <=> Glutaryl-CoA + Succinate (R13035, EC 2.8.3.-). Catalysed by glutaryl-CoA transferase: QJR73_02605.
* Acetoacetyl-CoA => Acetyl-CoA. 2 Acetyl-CoA <=> CoA + Acetoacetyl-CoA (R00238, EC 2.3.1.9). Catalysed by acetyl-CoA C-acetyltransferase: QJR73_11485.
* L-Lysine <=> (3S)-3,6-Diaminohexanoate (R00461, EC 5.4.3.2). Catalysed by lysine 2,3-aminomutase: ablA (QJR73_02900).
* (3S)-3,6-Diaminohexanoate <=> (3S,5S)-3,5-Diaminohexanoate (R03275, EC 5.4.3.3). Catalysed by beta-lysine 5,6-aminomutase alpha subunit: QJR73_02905; beta-lysine 5,6-aminomutase beta subunit: QJR73_02910.
* (3S,5S)-3,5-Diaminohexanoate <=> (S)-5-Amino-3-oxohexanoic acid. (3S,5S)-3,5-Diaminohexanoate + H2O + NAD+ <=> (S)-5-Amino-3-oxohexanoic acid + Ammonia + NADH + H+ (R03349, EC 1.4.1.11). Catalysed by L-erythro-3,5-diaminohexanoate dehydrogenase: QJR73_02895.
* (S)-5-Amino-3-oxohexanoic acid => Acetoacetate + L-3-Aminobutyryl-CoA. (S)-5-Amino-3-oxohexanoic acid + Acetyl-CoA <=> L-3-Aminobutyryl-CoA + Acetoacetate (R10564, EC 2.3.1.247). Catalysed by 3-keto-5-aminohexanoate cleavage enzyme: QJR73_02890.
* L-3-Aminobutyryl-CoA => Crotonoyl-CoA. L-3-Aminobutyryl-CoA <=> Crotonoyl-CoA + Ammonia (R03030, EC 4.3.1.14). Catalysed by 3-aminobutyryl-CoA ammonia-lyase: QJR73_02600, QJR73_02885.
* Acetoacetate + Butanoyl-CoA => Acetoacetyl-CoA. Butanoyl-CoA + Acetoacetate <=> Butanoic acid + Acetoacetyl-CoA (R01365, EC 2.8.3.9). Catalysed by acetate CoA/acetoacetate CoA-transferase alpha subunit: QJR73_11490; acetate CoA/acetoacetate CoA-transferase beta subunit: QJR73_11495.
* D-Lysine <=> (2R,5S)-2,5-Diaminohexanoate (R02852, EC 5.4.3.3). Catalysed by beta-lysine 5,6-aminomutase alpha subunit: QJR73_02905; beta-lysine 5,6-aminomutase beta subunit: QJR73_02910.
* 4-Trimethylammoniobutanal => 4-Trimethylammoniobutanoate. 4-Trimethylammoniobutanal + NAD+ + H2O <=> 4-Trimethylammoniobutanoate + NADH + H+ (R03283, EC 1.2.1.3). Catalysed by aldehyde dehydrogenase (NAD+): QJR73_00975, QJR73_04960.
